A KEGG organism pathway
Organism: Pseudomonas oryziphila (Prokaryotes > Bacteria > other Gammaproteobacteria > Pseudomonas)
The steps and any description are KEGG's general ones. This genome's genes are matched to them by orthology.

Reaction sequence 1
Step 1: Betaine => N,N-Dimethylglycine. Betaine + NADH + H+ + Oxygen <=> N,N-Dimethylglycine + NAD+ + Formaldehyde + H2O (R13016, EC 1.14.13.251). Catalysed by glycine betaine monooxygenase A: gbcA (EJA05_01700); glycine betaine monooxygenase B: EJA05_01710.
Step 2: N,N-Dimethylglycine => Sarcosine. N,N-Dimethylglycine + 2 Oxidized ferredoxin + H2O <=> Sarcosine + Formaldehyde + 2 Reduced ferredoxin + 2 H+ (R13028, EC 1.5.7.3). Catalysed by N,N-dimethylglycine/sarcosine dehydrogenase: dgcA (EJA05_01680); N,N-dimethylglycine/sarcosine dehydrogenase ferredoxin subunit: dgcB (EJA05_01685); N,N-dimethylglycine/sarcosine catabolism electron transfer flavoprotein subunit alpha: EJA05_01690; N,N-dimethylglycine/sarcosine catabolism electron transfer flavoprotein subunit beta: EJA05_01695.
Step 3: Sarcosine => Glycine. Sarcosine + H2O + Oxygen <=> Glycine + Formaldehyde + Hydrogen peroxide (R00610, EC 1.5.3.1). Catalysed by sarcosine oxidase, subunit alpha: EJA05_01770; sarcosine oxidase, subunit beta: EJA05_01760; sarcosine oxidase, subunit delta: EJA05_01765; sarcosine oxidase, subunit gamma: soxG (EJA05_01775). Alternatively: Sarcosine + Tetrahydrofolate + Oxygen <=> Glycine + 5,10-Methylenetetrahydrofolate + Hydrogen peroxide (R12967, EC 1.5.3.24). Catalysed by sarcosine oxidase, subunit alpha: EJA05_01770; sarcosine oxidase, subunit beta: EJA05_01760; sarcosine oxidase, subunit delta: EJA05_01765; sarcosine oxidase, subunit gamma: soxG. Alternatively: Sarcosine + 2 Oxidized ferredoxin + H2O <=> Glycine + Formaldehyde + 2 Reduced ferredoxin + 2 H+ (R13029, EC 1.5.7.3). Catalysed by N,N-dimethylglycine/sarcosine dehydrogenase: dgcA; N,N-dimethylglycine/sarcosine dehydrogenase ferredoxin subunit: dgcB; N,N-dimethylglycine/sarcosine catabolism electron transfer flavoprotein subunit alpha: EJA05_01690; N,N-dimethylglycine/sarcosine catabolism electron transfer flavoprotein subunit beta: EJA05_01695.
Step 4: Glycine <=> L-Serine. 5,10-Methylenetetrahydrofolate + Glycine + H2O <=> Tetrahydrofolate + L-Serine (R00945, EC 2.1.2.1). Catalysed by glycine hydroxymethyltransferase: EJA05_24440, EJA05_01755.
Step 5: L-Serine => Pyruvate. L-Serine <=> Pyruvate + Ammonia (R00220, EC 4.3.1.17, 4.3.1.19). Catalysed by L-serine dehydratase: EJA05_22605, EJA05_01620, EJA05_12815; threonine dehydratase: EJA05_20855, ilvA (EJA05_26915), ilvA (EJA05_14395); L-serine/L-threonine ammonia-lyase: EJA05_18120.

Reaction sequence 2
Step 1: L-Aspartate => 4-Phospho-L-aspartate. ATP + L-Aspartate <=> ADP + 4-Phospho-L-aspartate (R00480, EC 2.7.2.4). Catalysed by aspartate kinase: EJA05_20325.
Step 2: 4-Phospho-L-aspartate => L-Aspartate 4-semialdehyde. L-Aspartate 4-semialdehyde + Orthophosphate + NADP+ <=> 4-Phospho-L-aspartate + NADPH + H+ (R02291, EC 1.2.1.11). Catalysed by aspartate-semialdehyde dehydrogenase: asd (EJA05_08325).
Step 3: L-Aspartate 4-semialdehyde <=> L-Homoserine. L-Homoserine + NAD+ <=> L-Aspartate 4-semialdehyde + NADH + H+ (R01773, EC 1.1.1.3). Catalysed by homoserine dehydrogenase: EJA05_22225, EJA05_10860. Alternatively: L-Homoserine + NADP+ <=> L-Aspartate 4-semialdehyde + NADPH + H+ (R01775, EC 1.1.1.3). Catalysed by homoserine dehydrogenase: EJA05_22225, EJA05_10860.
Step 4: L-Homoserine => O-Phospho-L-homoserine. ATP + L-Homoserine <=> ADP + O-Phospho-L-homoserine (R01771, EC 2.7.1.39). Catalysed by homoserine kinase type II: EJA05_00395.
Step 5: O-Phospho-L-homoserine => L-Threonine. O-Phospho-L-homoserine + H2O <=> L-Threonine + Orthophosphate (R01466, EC 4.2.3.1). Catalysed by threonine synthase: EJA05_22220, EJA05_10870.

Reaction sequence 3
Step 1: 3-Phospho-D-glycerate <=> 3-Phosphonooxypyruvate. 3-Phospho-D-glycerate + NAD+ <=> 3-Phosphonooxypyruvate + NADH + H+ (R01513, EC 1.1.1.95). Catalysed by D-3-phosphoglycerate dehydrogenase / 2-oxoglutarate reductase: EJA05_26945.
Step 2: 3-Phosphonooxypyruvate <=> O-Phospho-L-serine. O-Phospho-L-serine + 2-Oxoglutarate <=> 3-Phosphonooxypyruvate + L-Glutamate (R04173, EC 2.6.1.52). Catalysed by phosphoserine aminotransferase: serC (EJA05_07450).
Step 3: O-Phospho-L-serine => L-Serine. O-Phospho-L-serine + H2O <=> L-Serine + Orthophosphate (R00582, EC 3.1.3.3). Catalysed by phosphoserine phosphatase: serB (EJA05_25545).

Reaction sequence 4
Step 1: Choline => Betaine aldehyde. Choline + Acceptor <=> Betaine aldehyde + Reduced acceptor (R01025, EC 1.1.99.1). Catalysed by choline dehydrogenase: betA (EJA05_26345).
Step 2: Betaine aldehyde => Betaine. Betaine aldehyde + NAD+ + H2O <=> Betaine + NADH + 2 H+ (R02565, EC 1.2.1.8). Catalysed by betaine-aldehyde dehydrogenase: EJA05_24205, EJA05_26340. Alternatively: Betaine aldehyde + NADP+ + H2O <=> Betaine + NADPH + 2 H+ (R02566, EC 1.2.1.8). Catalysed by betaine-aldehyde dehydrogenase: EJA05_24205, EJA05_26340.

Reaction sequence 5
Step 1: Glycine + Lipoylprotein <=> [Protein]-S8-aminomethyldihydrolipoyllysine + CO2 (R03425, EC 1.4.4.2). Catalysed by glycine cleavage system P protein (glycine dehydrogenase): gcvP (EJA05_22600), EJA05_01085.
Step 2: [Protein]-S8-aminomethyldihydrolipoyllysine + Tetrahydrofolate <=> Dihydrolipoylprotein + 5,10-Methylenetetrahydrofolate + Ammonia (R04125, EC 2.1.2.10). Catalysed by glycine cleavage system T protein (aminomethyltransferase): gcvT (EJA05_22610), gcvT (EJA05_01075).
Step 3: Dihydrolipoylprotein => Lipoylprotein. Dihydrolipoylprotein + NAD+ <=> Lipoylprotein + NADH + H+ (R03815, EC 1.8.1.4). Catalysed by dihydrolipoyl dehydrogenase: lpdA (EJA05_19390), lpdA (EJA05_20250), lpdA (EJA05_27945).
Step 4: From the substrate of step 2: Glycine + Tetrahydrofolate => Ammonia + 5,10-Methylenetetrahydrofolate. Glycine + Tetrahydrofolate + NAD+ <=> 5,10-Methylenetetrahydrofolate + Ammonia + CO2 + NADH + H+ (R01221, EC 1.4.1.27). Catalysed by glycine cleavage system P protein (glycine dehydrogenase): gcvP, EJA05_01085; dihydrolipoyl dehydrogenase: lpdA; glycine cleavage system T protein (aminomethyltransferase): gcvT; glycine cleavage system H protein: gcvH (EJA05_22595), gcvH (EJA05_01080).

Further reactions
* L-Aspartate 4-semialdehyde => L-2,4-Diaminobutanoate. L-Glutamate + L-Aspartate 4-semialdehyde <=> 2-Oxoglutarate + L-2,4-Diaminobutanoate (R06977, EC 2.6.1.76). Catalysed by diaminobutyrate-2-oxoglutarate transaminase: EJA05_17655, EJA05_19530.
* L-Cystathionine <=> L-Cysteine. L-Cystathionine + H2O <=> L-Cysteine + Ammonia + 2-Oxobutanoate (R01001, EC 4.4.1.1). Catalysed by cystathionine gamma-lyase: EJA05_07175.
* L-Threonine <=> Glycine. L-Threonine <=> Glycine + Acetaldehyde (R00751, EC 4.1.2.48). Catalysed by threonine aldolase: EJA05_01745.
* Aminoacetone => Methylglyoxal. Aminoacetone + H2O + Oxygen <=> Methylglyoxal + Ammonia + Hydrogen peroxide (R02529, EC 1.4.3.4). Catalysed by monoamine oxidase: EJA05_25925.
* Glycine <=> L-Allothreonine. L-Allothreonine <=> Glycine + Acetaldehyde (R06171, EC 4.1.2.48). Catalysed by threonine aldolase: EJA05_01745.
* L-Threonine => 2-Oxobutanoate. L-Threonine <=> 2-Oxobutanoate + Ammonia (R00996, EC 4.3.1.19). Catalysed by threonine dehydratase: EJA05_20855, ilvA; L-serine/L-threonine ammonia-lyase: EJA05_18120.
* L-Serine <=> D-Serine (R00589, EC 5.1.1.10). Catalysed by amino-acid racemase: alr (EJA05_15510).
* D-Serine <=> Pyruvate. D-Serine <=> Pyruvate + Ammonia (R00221, EC 4.3.1.18). Catalysed by D-serine dehydratase: EJA05_11195.
* L-Serine => Phosphatidylserine. CDP-diacylglycerol + L-Serine <=> CMP + Phosphatidylserine (R01800, EC 2.7.8.8). Catalysed by CDP-diacylglycerol---serine O-phosphatidyltransferase: pssA (EJA05_04105).
* L-Serine => L-Tryptophan. L-Serine + Indoleglycerol phosphate <=> L-Tryptophan + D-Glyceraldehyde 3-phosphate + H2O (R02722, EC 4.2.1.20). Catalysed by tryptophan synthase alpha chain: EJA05_00195; tryptophan synthase beta chain: trpB (EJA05_00200).
* D-Glycerate <=> Hydroxypyruvate. D-Glycerate + NAD+ <=> Hydroxypyruvate + NADH + H+ (R01388, EC 1.1.1.29, 1.1.1.81). Catalysed by glycerate dehydrogenase: EJA05_23895; glyoxylate/hydroxypyruvate/2-ketogluconate reductase: EJA05_04680.
* D-Glycerate <=> Hydroxypyruvate. D-Glycerate + NADP+ <=> Hydroxypyruvate + NADPH + H+ (R01392, EC 1.1.1.79, 1.1.1.81). Catalysed by glyoxylate/hydroxypyruvate/2-ketogluconate reductase: EJA05_04680.
* D-Glycerate => 2-Phospho-D-glycerate. D-Glycerate + ATP <=> 2-Phospho-D-glycerate + ADP (R08572, EC 2.7.1.165). Catalysed by glycerate 2-kinase: EJA05_13785; glycerate 2-kinase: EJA05_08805.
* 2-Phospho-D-glycerate <=> 3-Phospho-D-glycerate (R01518, EC 5.4.2.12). Catalysed by 2,3-bisphosphoglycerate-independent phosphoglycerate mutase: EJA05_26300.

Compounds on the reference map, across all species
CO2; Ammonia; Pyruvate; Glycine; Glyoxylate; L-Aspartate; L-Serine; L-Tryptophan; L-Cysteine; Tetrahydrofolate; 2-Oxobutanoate; Choline; 5,10-Methylenetetrahydrofolate; Hydroxypyruvate; L-Threonine; 3-Phospho-D-glycerate; Sarcosine; D-Glycerate; L-Homoserine; Creatine; 5-Aminolevulinate; L-Aspartate 4-semialdehyde; Methylglyoxal; Betaine aldehyde; Guanidinoacetate; 2-Phospho-D-glycerate; Betaine; D-Serine; 1,3-Diaminopropane; O-Phospho-L-serine; N,N-Dimethylglycine; O-Phospho-L-homoserine; [Protein]-S8-aminomethyldihydrolipoyllysine; Aminoacetone; Lipoylprotein; L-Cystathionine; Phosphatidylserine; Dihydrolipoylprotein; 4-Phospho-L-aspartate; (R)-1-Aminopropan-2-ol; 3-Phosphonooxypyruvate; L-2,4-Diaminobutanoate; L-2-Amino-3-oxobutanoic acid; L-Allothreonine; Ectoine; N(gamma)-Acetyldiaminobutyrate; 5-Hydroxyectoine; N(alpha)-Acetyl-L-2,4-diaminobutyrate

The pathway described above: Glycine, serine and threonine metabolism - Pseudomonas oryziphila
KEGG pathway pory00260
Class: Metabolism > Amino acid metabolism

Serine is derived from 3-phospho-D-glycerate, an intermediate of glycolysis, and glycine is derived from serine. Threonine is an essential amino acid, which animals cannot synthesize. In bacteria and plants, threonine is derived from aspartate.

Modules complete in this genome
* Serine biosynthesis, glycerate-3P => serine (M00020)
* Threonine biosynthesis, aspartate => homoserine => threonine (M00018)
* Betaine biosynthesis, choline => betaine (M00555)
* Glycine cleavage system (M00621)
* Betaine degradation, bacteria, betaine => pyruvate (M00975)

Related pathways
* Glycolysis / Gluconeogenesis; Citrate cycle (TCA cycle); Purine metabolism; Alanine, aspartate and glutamate metabolism; Cysteine and methionine metabolism; Valine, leucine and isoleucine biosynthesis; Lysine biosynthesis; Arginine and proline metabolism; Cyanoamino acid metabolism; D-Amino acid metabolism; Glycerophospholipid metabolism; Pyruvate metabolism; Glyoxylate and dicarboxylate metabolism; Propanoate metabolism; Methane metabolism; Porphyrin metabolism; Sulfur metabolism
